Organism: Prasinoderma coloniale
Source: MapMan bin assignment (PLAZA 5.0)

Genes assigned to this bin (1):
- PRCOL_00001828

MapMan bin: Protein biosynthesis > ribosome biogenesis > rRNA biosynthesis > rRNA transcription > rDNA transcriptional regulator (MAS2)
Identifier: 17.1.1.1.3
Parent bin: Protein biosynthesis > ribosome biogenesis > rRNA biosynthesis > rRNA transcription
